# Multi-process regulation > PEB protein-dependent signalling > regulatory protein (PEBP)

Organism: Trochodendron aralioides
Source: MapMan bin assignment (PLAZA 5.0)

Genes assigned to this bin (10):
TAR362G0270 TAR374G1533 TAR375G0785 TAR629G1356 TAR629G2268 TAR629G2399 TAR633G0047 TAR633G0836 TAR633G2697 TAR636G0137

Identifier: 27.8.1
Parent bin: Multi-process regulation > PEB protein-dependent signalling
